Peptidoglycan biosynthesis in Halpernia frigidisoli

Class: Cell wall biogenesis. Proteins placed by automatic annotation (unreviewed entries).

Member: D-alanine--D-alanine ligase (EC 6.3.2.4). Genes: ddl (SAMN05443292_0489, A0A1I3DIS1)
  2 D-alanine + ATP = D-alanyl-D-alanine + ADP + phosphate + H(+) [RHEA:11224]
Member: UDP-N-acetylmuramate dehydrogenase (EC 1.3.1.98). Genes: murB (SAMN05443292_1599, A0A1I3FSJ2)
  UDP-N-acetyl-alpha-D-muramate + NADP(+) = UDP-N-acetyl-3-O-(1-carboxyvinyl)-alpha-D-glucosamine + NADPH + H(+) [RHEA:12248]
Member: glutamate racemase (EC 5.1.1.3). Genes: murI (SAMN05443292_0495, A0A1I3DJ94)
  L-glutamate = D-glutamate [RHEA:12813]
Member: UDP-N-acetylmuramoyl-L-alanine--D-glutamate ligase (EC 6.3.2.9). Genes: murD (SAMN05443292_2006, A0A1I3GSX0)
  UDP-N-acetyl-alpha-D-muramoyl-L-alanine + D-glutamate + ATP = UDP-N-acetyl-alpha-D-muramoyl-L-alanyl-D-glutamate + ADP + phosphate + H(+) [RHEA:16429]
Member: UDP-N-acetylglucosamine 1-carboxyvinyltransferase (EC 2.5.1.7). Genes: murA (SAMN05443292_1577, A0A1I3FRY7)
  phosphoenolpyruvate + UDP-N-acetyl-alpha-D-glucosamine = UDP-N-acetyl-3-O-(1-carboxyvinyl)-alpha-D-glucosamine + phosphate [RHEA:18681]
Member: UDP-N-acetylmuramate--L-alanine ligase (EC 6.3.2.8). Genes: murC (SAMN05443292_2009, A0A1I3GST0)
  UDP-N-acetyl-alpha-D-muramate + L-alanine + ATP = UDP-N-acetyl-alpha-D-muramoyl-L-alanine + ADP + phosphate + H(+) [RHEA:23372]
Member: UDP-N-acetylmuramoyl-L-alanyl-D-glutamate--2,6-diaminopimelate ligase (EC 6.3.2.13). Genes: murE (SAMN05443292_2002, A0A1I3GSD2)
  UDP-N-acetyl-alpha-D-muramoyl-L-alanyl-D-glutamate + meso-2,6-diaminopimelate + ATP = UDP-N-acetyl-alpha-D-muramoyl-L-alanyl-gamma-D-glutamyl-meso-2,6-diaminopimelate + ADP + phosphate + H(+) [RHEA:23676]
Member: peptidoglycan glycosyltransferase (EC 2.4.99.28). Genes: mtgA (SAMN05443292_0960, A0A1I3EAX7)
  [GlcNAc-(1->4)-Mur2Ac(oyl-L-Ala-gamma-D-Glu-L-Lys-D-Ala-D-Ala)](n)-di-trans,octa-cis-undecaprenyl diphosphate + beta-D-GlcNAc-(1->4)-Mur2Ac(oyl-L-Ala-gamma-D-Glu-L-Lys-D-Ala-D-Ala)-di-trans,octa-cis-undecaprenyl diphosphate = [GlcNAc-(1->4)-Mur2Ac(oyl-L-Ala-gamma-D-Glu-L-Lys-D-Ala-D-Ala)](n+1)-di-trans,octa-cis-undecaprenyl diphosphate + di-trans,octa-cis-undecaprenyl diphosphate + H(+) [RHEA:23708]
Member: UDP-N-acetylmuramoyl-tripeptide--D-alanyl-D-alanine ligase (EC 6.3.2.10). Genes: murF (SAMN05443292_0042, A0A1I3CSL1)
  D-alanyl-D-alanine + UDP-N-acetyl-alpha-D-muramoyl-L-alanyl-gamma-D-glutamyl-meso-2,6-diaminopimelate + ATP = UDP-N-acetyl-alpha-D-muramoyl-L-alanyl-gamma-D-glutamyl-meso-2,6-diaminopimeloyl-D-alanyl-D-alanine + ADP + phosphate + H(+) [RHEA:28374]
Member: phospho-N-acetylmuramoyl-pentapeptide-transferase (EC 2.7.8.13). Genes: mraY (SAMN05443292_2004, A0A1I3GT58)
  UDP-N-acetyl-alpha-D-muramoyl-L-alanyl-gamma-D-glutamyl-meso-2,6-diaminopimeloyl-D-alanyl-D-alanine + di-trans,octa-cis-undecaprenyl phosphate = di-trans,octa-cis-undecaprenyl diphospho-N-acetyl-alpha-D-muramoyl-L-alanyl-D-glutamyl-meso-2,6-diaminopimeloyl-D-alanyl-D-alanine + UMP [RHEA:28386]
Member: undecaprenyldiphospho-muramoylpentapeptide beta-N-acetylglucosaminyltransferase (EC 2.4.1.227). Genes: murG (SAMN05443292_2008, A0A1I3GT59)
  di-trans,octa-cis-undecaprenyl diphospho-N-acetyl-alpha-D-muramoyl-L-alanyl-D-glutamyl-meso-2,6-diaminopimeloyl-D-alanyl-D-alanine + UDP-N-acetyl-alpha-D-glucosamine = di-trans,octa-cis-undecaprenyl diphospho-[N-acetyl-alpha-D-glucosaminyl-(1->4)]-N-acetyl-alpha-D-muramoyl-L-alanyl-D-glutamyl-meso-2,6-diaminopimeloyl-D-alanyl-D-alanine + UDP + H(+) [RHEA:31227]
Other members. Genes: SAMN05443292_1224 (A0A1I3F8Z5)
